L-threonine biosynthesis in Actinidia chinensis var. chinensis

Class: Amino-acid biosynthesis. Proteins placed by automatic annotation (unreviewed entries).

Sub-pathway: L-threonine from L-aspartate
Step 1 of 5: aspartate kinase (EC 2.7.2.4). Genes: CEY00_Acc14328 (A0A2R6QRH1), CEY00_Acc04388 (A0A2R6R0U3), CEY00_Acc02529 (A0A2R6RZ98)
  L-aspartate + ATP = 4-phospho-L-aspartate + ADP [RHEA:23776]
Step 1 of 5: aspartate kinase (EC 2.7.2.4); homoserine dehydrogenase (EC 1.1.1.3). Genes: CEY00_Acc10118 (A0A2R6R4Y9), CEY00_Acc00759 (A0A2R6S1P1)
  L-aspartate + ATP = 4-phospho-L-aspartate + ADP [RHEA:23776]
  L-homoserine + NADP(+) = L-aspartate 4-semialdehyde + NADPH + H(+) [RHEA:15761]
Step 3 of 5: homoserine dehydrogenase (EC 1.1.1.3). Genes: CEY00_Acc30282 (A0A2R6PFC7)
  L-homoserine + NADP(+) = L-aspartate 4-semialdehyde + NADPH + H(+) [RHEA:15761]
Step 4 of 5: homoserine kinase (EC 2.7.1.39). Genes: CEY00_Acc07192 (A0A2R6QHX2)
  L-homoserine + ATP = O-phospho-L-homoserine + ADP + H(+) [RHEA:13985]
Step 5 of 5: threonine synthase (EC 4.2.3.1). Genes: CEY00_Acc23357 (A0A2R6Q5J1), CEY00_Acc17673 (A0A2R6QFC0), CEY00_Acc12791 (A0A2R6R0C7)
  O-phospho-L-homoserine + H2O = L-threonine + phosphate [RHEA:10840]
